Organism: Lacibacter cauensis. Proteins placed by automatic annotation (unreviewed entries).

Member: molybdopterin adenylyltransferase (EC 2.7.7.75). Genes: IQ13_0699 (A0A562SXP4)
  molybdopterin + ATP + H(+) = adenylyl-molybdopterin + diphosphate [RHEA:31331]
Member: molybdopterin molybdotransferase (EC 2.10.1.1). Genes: IQ13_0704 (A0A562SWB3)
  adenylyl-molybdopterin + molybdate = Mo-molybdopterin + AMP + H(+) [RHEA:35047]
Member: GTP 3',8-cyclase (EC 4.1.99.22). Genes: IQ13_0709 (A0A562SXR2)
  GTP + AH2 + S-adenosyl-L-methionine = (8S)-3',8-cyclo-7,8-dihydroguanosine 5'-triphosphate + 5'-deoxyadenosine + L-methionine + A + H(+) [RHEA:49576]

Pathway: molybdopterin biosynthesis (cofactor biosynthesis) in Lacibacter cauensis.
